Organism: Secale cereale
Source: MapMan bin assignment (PLAZA 5.0)

Genes assigned to this bin (7):
GWHGASIY038995, GWHGASIY027175, GWHGASIY003626, GWHGASIY027181, GWHGASIY011511, GWHGASIY006566, GWHGASIY039005

MapMan bin: Solute transport > carrier-mediated transport > DMT superfamily > solute transporter (TPPT)
Identifier: 24.2.1.7
Parent bin: Solute transport > carrier-mediated transport > DMT superfamily
